Thiamine diphosphate biosynthesis in Qipengyuania vulgaris

Class: Cofactor biosynthesis. Proteins placed by automatic annotation (unreviewed entries).

Sub-pathway: thiamine phosphate from 4-amino-2-methyl-5-diphosphomethylpyrimidine and 4-methyl-5-(2-phosphoethyl)-thiazole
Step 1 of 1: thiamine phosphate synthase (EC 2.5.1.3). Genes: thiE (GRI69_00975, A0A844XKX4)
  4-methyl-5-(2-phosphooxyethyl)-thiazole + 4-amino-2-methyl-5-(diphosphooxymethyl)pyrimidine + H(+) = thiamine phosphate + diphosphate [RHEA:22328]
  2-[(2R,5Z)-2-carboxy-4-methylthiazol-5(2H)-ylidene]ethyl phosphate + 4-amino-2-methyl-5-(diphosphooxymethyl)pyrimidine + 2 H(+) = thiamine phosphate + CO2 + diphosphate [RHEA:47844]
  2-(2-carboxy-4-methylthiazol-5-yl)ethyl phosphate + 4-amino-2-methyl-5-(diphosphooxymethyl)pyrimidine + 2 H(+) = thiamine phosphate + CO2 + diphosphate [RHEA:47848]

Sub-pathway: thiamine diphosphate from thiamine phosphate
Step 1 of 1: thiamine-phosphate kinase (EC 2.7.4.16). Genes: thiL (GRI69_05790, A0A844XRW5)
  thiamine phosphate + ATP = thiamine diphosphate + ADP [RHEA:15913]

Not placed at a step:
Member: phosphomethylpyrimidine synthase (EC 4.1.99.17). Genes: thiC (GRI69_13740, A0A844XUR8)
  5-amino-1-(5-phospho-beta-D-ribosyl)imidazole + S-adenosyl-L-methionine = 4-amino-2-methyl-5-(phosphooxymethyl)pyrimidine + CO + 5'-deoxyadenosine + formate + L-methionine + 3 H(+) [RHEA:24840]
Member: thiazole synthase (EC 2.8.1.10). Genes: thiS (GRI69_06865, A0A844XS37)
  [ThiS sulfur-carrier protein]-C-terminal-Gly-aminoethanethioate + 2-iminoacetate + 1-deoxy-D-xylulose 5-phosphate = [ThiS sulfur-carrier protein]-C-terminal Gly-Gly + 2-[(2R,5Z)-2-carboxy-4-methylthiazol-5(2H)-ylidene]ethyl phosphate + 2 H2O + H(+) [RHEA:26297]
Other members. Genes: thiD (GRI69_10480, A0A844XUM9)
